MapMan bin: RNA processing > organelle machinery > RNA modification > C-to-U RNA editing > PPR-type RNA editing factor activities > RNA editing factor (SLG1)
Species: Oryza sativa ssp. japonica
Database: MapMan bin assignment (PLAZA 5.0)
Identifier: 16.11.3.3.4.31
Parent bin: RNA processing > organelle machinery > RNA modification > C-to-U RNA editing > PPR-type RNA editing factor activities

Genes assigned to this bin (1):
- LOC4329053 (putative pentatricopeptide repeat-containing protein At5g08490)
